Type IV secretion system in Hirschia baltica ATCC 49814

Genome GCF_000023785.1 (Alphaproteobacteria); 10 of 18 orthologous groups present.

- VirB2, Type IV secretion/DNA transfer system pilin VirB2/TrbC (COG3838): HBAL_RS03370 (WP_015826517.1, 103 aa)
- VirB4, Type IV secretion system ATPase VirB4 (COG3451): HBAL_RS03360 (WP_015826515.1, 809 aa)
- VirB9, Type IV secretion/DNA transfer system protein VirB9/TraO/TrbG/CagX (COG3504): HBAL_RS03340 (WP_015826510.1, 331 aa)
- VirB10, Type IV secretion/DNA transfer system protein VirB10/TraF (COG2948): HBAL_RS03335 (WP_015826509.1, 415 aa)
- VirD2, Type IV secretion/DNA transfer system DNA endonuclease (relaxase) VirD2 (COG3843): HBAL_RS03440 (WP_015826529.1, 646 aa)
- VirD4, Type IV secretion/DNA transfer system ATPase VirD4/TraG/TraD (COG3505): HBAL_RS03395 (WP_015826522.1, 661 aa)
- TraF, Type IV secretion/DNA transfer system protease TraF (COG4959): HBAL_RS03445 (WP_015826530.1, 163 aa)
- TrbD, Type IV secretion/DNA transfer system protein TrbD, VirB3/TrbD family (COG5268): HBAL_RS03365 (WP_015826516.1, 84 aa)
- TrbF, Type IV secretion/DNA transfer system protein TrbF, VirB8/TrbF family (COG3701): HBAL_RS03345 (WP_015826511.1, 232 aa)
- TrbL, Type IV secretion/DNA transfer system protein TrbL, VirB6//TrbL family (COG3846): HBAL_RS03350 (WP_015826513.1, 434 aa)
Not found in this genome: VirB1 (COG6031), VirB3 (COG3702), VirB5 (COG6032), VirB6 (COG3704), VirB7 (COG6033), VirB8 (COG3736), VirB11 (COG0630), VirJ (COG3946)
